Lipoprotein biosynthesis (diacylglyceryl transfer) in Pseudomonas wadenswilerensis

Class: Protein modification. Proteins placed by automatic annotation (unreviewed entries).

Member: phosphatidylglycerol--prolipoprotein diacylglyceryl transferase (EC 2.5.1.145). Genes: lgt (CCOS864_05310, A0A380T752)
  L-cysteinyl-[prolipoprotein] + a 1,2-diacyl-sn-glycero-3-phospho-(1'-sn-glycerol) = an S-1,2-diacyl-sn-glyceryl-L-cysteinyl-[prolipoprotein] + sn-glycerol 1-phosphate + H(+) [RHEA:56712]
